A KEGG organism pathway
Organism: Methylobacterium tardum (Prokaryotes > Bacteria > Alphaproteobacteria > Methylobacterium)
Genes are placed on KEGG's reference pathway by orthology. The organism may not use every step.

Reaction sequence 1 (genes listed for only part of it)
1) L-Glutamate => 4-Aminobutanoate. Reaction R00261. No gene is listed for this step.
2) 4-Aminobutanoate <=> Succinate semialdehyde. 4-Aminobutanoate + Pyruvate <=> Succinate semialdehyde + L-Alanine (R10178, EC 2.6.1.96). Catalysed by 4-aminobutyrate---pyruvate transaminase: M6G65_12605.
3) Succinate semialdehyde => Succinate. Succinate semialdehyde + NAD+ + H2O <=> Succinate + NADH + H+ (R00713, EC 1.2.1.16). Catalysed by succinate-semialdehyde dehydrogenase / glutarate-semialdehyde dehydrogenase: M6G65_02000. Alternatively: Succinate semialdehyde + NADP+ + H2O <=> Succinate + NADPH + H+ (R00714, EC 1.2.1.16, 1.2.1.79). Catalysed by succinate-semialdehyde dehydrogenase / glutarate-semialdehyde dehydrogenase: M6G65_02000.

Reaction sequence 2 (genes listed for only part of it)
1) Acetyl-CoA <=> Acetoacetyl-CoA. 2 Acetyl-CoA <=> CoA + Acetoacetyl-CoA (R00238, EC 2.3.1.9). Catalysed by acetyl-CoA C-acetyltransferase: M6G65_00010, M6G65_02650, M6G65_30210.
2) Acetoacetyl-CoA + Acetyl-CoA => (S)-3-Hydroxy-3-methylglutaryl-CoA. Reaction R01978. No gene is listed for this step.
3) (S)-3-Hydroxy-3-methylglutaryl-CoA => Acetoacetate + Acetyl-CoA. (S)-3-Hydroxy-3-methylglutaryl-CoA <=> Acetyl-CoA + Acetoacetate (R01360, EC 4.1.3.4). Catalysed by hydroxymethylglutaryl-CoA lyase: M6G65_27890.
4) Acetoacetate <=> (R)-3-Hydroxybutanoate. (R)-3-Hydroxybutanoate + NAD+ <=> Acetoacetate + NADH + H+ (R01361, EC 1.1.1.30). Catalysed by 3-hydroxybutyrate dehydrogenase: M6G65_20660.
5) From the product of step 3: Acetoacetate => Acetone. Reaction R01366. No gene is listed for this step.

Further reactions
- Acetoacetate <=> Acetoacetyl-CoA. Succinyl-CoA + Acetoacetate <=> Succinate + Acetoacetyl-CoA (R00410, EC 2.8.3.5). Catalysed by 3-oxoacid CoA-transferase subunit A: M6G65_29580; 3-oxoacid CoA-transferase subunit B: M6G65_29575.
- Succinate <=> Fumarate. Quinone + Succinate <=> Hydroquinone + Fumarate (R02164, EC 1.3.5.1). Catalysed by succinate dehydrogenase flavoprotein subunit: sdhA (M6G65_14030); succinate dehydrogenase iron-sulfur subunit: M6G65_14025; succinate dehydrogenase cytochrome b subunit: sdhC (M6G65_14040); succinate dehydrogenase membrane anchor subunit: sdhD (M6G65_14035).
- (R)-Malate <=> Pyruvate. (R)-Malate + NAD+ <=> Pyruvate + CO2 + NADH + H+ (R00215, EC 1.1.1.83). Catalysed by tartrate dehydrogenase/decarboxylase / D-malate dehydrogenase: M6G65_03150, M6G65_26340.
- Pyruvate => (S)-2-Acetolactate. (S)-2-Acetolactate + CO2 <=> 2 Pyruvate (R00226, EC 2.2.1.6). Catalysed by acetolactate synthase I/II/III large subunit: M6G65_02030, M6G65_11550, M6G65_12340, M6G65_30720; acetolactate synthase I/III small subunit: ilvN (M6G65_30725).
- Diacetyl => (S)-Acetoin. Diacetyl + NADH + H+ <=> (S)-Acetoin + NAD+ (R09078, EC 1.1.1.304). Catalysed by meso-butanediol dehydrogenase / (S,S)-butanediol dehydrogenase / diacetyl reductase: M6G65_26690.
- (S)-Acetoin <=> (S,S)-Butane-2,3-diol. (S,S)-Butane-2,3-diol + NAD+ <=> (S)-Acetoin + NADH + H+ (R03707, EC 1.1.1.76). Catalysed by meso-butanediol dehydrogenase / (S,S)-butanediol dehydrogenase / diacetyl reductase: M6G65_26690.
- Crotonoyl-CoA <=> (S)-3-Hydroxybutanoyl-CoA. (S)-3-Hydroxybutanoyl-CoA <=> Crotonoyl-CoA + H2O (R03026, EC 4.2.1.17). Catalysed by enoyl-CoA hydratase: M6G65_22795; 3-hydroxyacyl-CoA dehydrogenase / enoyl-CoA hydratase / 3-hydroxybutyryl-CoA epimerase: M6G65_00025.
- (S)-3-Hydroxybutanoyl-CoA <=> Acetoacetyl-CoA. (S)-3-Hydroxybutanoyl-CoA + NAD+ <=> Acetoacetyl-CoA + NADH + H+ (R01975, EC 1.1.1.35). Catalysed by 3-hydroxyacyl-CoA dehydrogenase / enoyl-CoA hydratase / 3-hydroxybutyryl-CoA epimerase: M6G65_00025.
- (S)-3-Hydroxybutanoyl-CoA <=> Acetoacetyl-CoA. (S)-3-Hydroxybutanoyl-CoA + NADP+ <=> Acetoacetyl-CoA + NADPH + H+ (R01976, EC 1.1.1.157). Catalysed by 3-hydroxybutyryl-CoA dehydrogenase: M6G65_04720, M6G65_18190.
- (S)-3-Hydroxybutanoyl-CoA <=> (R)-3-Hydroxybutanoyl-CoA (R03276, EC 5.1.2.3). Catalysed by 3-hydroxyacyl-CoA dehydrogenase / enoyl-CoA hydratase / 3-hydroxybutyryl-CoA epimerase: M6G65_00025.
- (R)-3-Hydroxybutanoyl-CoA <=> Acetoacetyl-CoA. (R)-3-Hydroxybutanoyl-CoA + NADP+ <=> Acetoacetyl-CoA + NADPH + H+ (R01977, EC 1.1.1.36). Catalysed by acetoacetyl-CoA reductase: phbB (M6G65_30215).
- (R)-3-Hydroxybutanoyl-CoA <=> Crotonoyl-CoA. (R)-3-Hydroxybutanoyl-CoA <=> Crotonoyl-CoA + H2O (R03027, EC 4.2.1.55). Catalysed by 3-hydroxybutyryl-CoA dehydratase: croR (M6G65_29785).
- (R)-3-Hydroxybutanoyl-CoA <=> Poly-beta-hydroxybutyrate. n (R)-3-Hydroxybutanoyl-CoA <=> Poly-beta-hydroxybutyrate + n CoA (R04254, EC 2.3.1.304). Catalysed by poly[(R)-3-hydroxyalkanoate] polymerase subunit PhaC: phaC (M6G65_02010); poly[(R)-3-hydroxyalkanoate] polymerase subunit PhaE: M6G65_02015.
- Poly-beta-hydroxybutyrate <=> (R)-3-((R)-3-Hydroxybutanoyloxy)butanoate. Poly-beta-hydroxybutyrate + H2O <=> Poly[(R)-3-hydroxybutanoate]x + (R)-3-((R)-3-Hydroxybutanoyloxy)butanoate (R05118, EC 3.1.1.75). Catalysed by poly(3-hydroxybutyrate) depolymerase: phaZ (M6G65_18155), phaZ (M6G65_24360), phaZ (M6G65_24835).
- Maleic acid <=> Fumarate (R01087, EC 5.2.1.1). Catalysed by maleate isomerase: M6G65_21390, M6G65_27375.
- meso-2,3-Butanediol <=> (R)-Acetoin. meso-2,3-Butanediol + NAD+ <=> (R)-Acetoin + NADH + H+ (R10505, EC 1.1.1.-). Catalysed by meso-butanediol dehydrogenase / (S,S)-butanediol dehydrogenase / diacetyl reductase: M6G65_26690.

Compounds on the reference map, across all species
Pyruvate; Acetyl-CoA; L-Glutamate; 2-Oxoglutarate; Succinate; Succinyl-CoA; Fumarate; Methanol; Butanoyl-CoA; Acetoacetate; Acetone; Succinate semialdehyde; Butanoic acid; Acetoacetyl-CoA; 4-Aminobutanoate; (S)-3-Hydroxy-3-methylglutaryl-CoA; (R)-Malate; Diacetyl; (R)-Acetoin; Crotonoyl-CoA; 4-Hydroxybutanoic acid; (R)-3-Hydroxybutanoate; (S)-3-Hydroxybutanoyl-CoA; Maleic acid; Butanal; (S)-Acetoin; Propan-2-ol; Vinylacetyl-CoA; Glutaconyl-1-CoA; Butanoylphosphate; 2-Hydroxyglutarate; (R,R)-Butane-2,3-diol; (S,S)-Butane-2,3-diol; 2-Hydroxyglutaryl-CoA; (R)-3-Hydroxybutanoyl-CoA; (R)-3-((R)-3-Hydroxybutanoyloxy)butanoate; (S)-2-Acetolactate; 1-Butanol; Poly-beta-hydroxybutyrate; 3-Butynoate; 3-Butyn-1-al; 3-Butyn-1-ol; 4-Hydroxybutyryl-CoA; Methyl acetate; meso-2,3-Butanediol; Propane; Butane

Name of this pathway: Butanoate metabolism - Methylobacterium tardum
KEGG pathway mtad00650
Class: Metabolism > Carbohydrate metabolism

Related pathways
- Glycolysis / Gluconeogenesis; Citrate cycle (TCA cycle); Alanine, aspartate and glutamate metabolism; Arginine and proline metabolism; Pyruvate metabolism; Vitamin B6 metabolism
